Pathway: Nucleotide excision repair - Petromyzon marinus (sea lamprey)
KEGG pathway pmrn03420
Organism: Petromyzon marinus (sea lamprey) (Eukaryotes > Animals > other Vertebrates > Jawless fishes)
Genes are placed on KEGG's reference pathway by orthology. The organism may not use every step.
Class: Genetic Information Processing > Replication and repair

Genes:
CDK7 (116950603): cyclin-dependent kinase 7 [K02202; EC 2.7.11.22, 2.7.11.23]
POLE (116941133): DNA polymerase epsilon catalytic subunit A [K02324; EC 2.7.7.7]
POLE2 (116948408): DNA polymerase epsilon subunit 2 isoform X1 [K02325; EC 2.7.7.7]
POLE3 (116955299): DNA polymerase epsilon subunit 3 [K02326; EC 2.7.7.7]
POLD1 (116940001): DNA polymerase delta catalytic subunit [K02327; EC 2.7.7.7]
POLD2 (116941368): DNA polymerase delta subunit 2 [K02328]
POLR2A (116958060): DNA-directed RNA polymerase II subunit RPB1 [K03006; EC 2.7.7.6]
POLR2L (116939923): DNA-directed RNA polymerases I, II, and III subunit RPABC5 [K03007]
116937358: DNA-directed RNA polymerase II subunit RPB11 [K03008]
POLR2B (116940686): DNA-directed RNA polymerase II subunit RPB2 [K03010; EC 2.7.7.6]
116952599: DNA-directed RNA polymerase II subunit RPB2-like [K03010; EC 2.7.7.6]
POLR2C (116956135): DNA-directed RNA polymerase II subunit RPB3 [K03011]
POLR2D (116947022): DNA-directed RNA polymerase II subunit RPB4 [K03012]
POLR2E (116938949): DNA-directed RNA polymerases I, II, and III subunit RPABC1 [K03013]
POLR2F (116955212): DNA-directed RNA polymerases I, II, and III subunit RPABC2 [K03014]
POLR2G (116939768): DNA-directed RNA polymerase II subunit RPB7 [K03015]
POLR2H (116939028): DNA-directed RNA polymerases I, II, and III subunit RPABC3 [K03016]
POLR2I (116947312): DNA-directed RNA polymerase II subunit RPB9 [K03017]
GTF2H1 (116958632): transcription initiation factor TFIIH subunit 1 [K03141]
GTF2H3 (116939826): transcription initiation factor TFIIH subunit 3 [K03143]
GTF2H4 (116940404): transcription initiation factor TFIIH subunit 4 [K03144]
POLD3 (116952578): DNA polymerase delta subunit 3 [K03504]
POLE4 (116951880): DNA polymerase epsilon subunit 4 [K03506; EC 2.7.7.7]
RBX1 (116951478): E3 ubiquitin-protein ligase RBX1 [K03868; EC 2.3.2.32]
PCNA (116940304): proliferating cell nuclear antigen [K04802]
CCNH (116953612): cyclin H [K06634]
116950263: replication protein A 70 kDa DNA-binding subunit-like [K07466]
DDB2 (116942798): DNA damage-binding protein 2 [K10140]
116953327: DNA excision repair protein ERCC-8 [K10570]
ERCC8 (116957752): DNA excision repair protein ERCC-8 [K10570]
CUL4B (116956281): cullin-4B isoform X1 [K10609]
DDB1 (116952590): DNA damage-binding protein 1 [K10610]
RPA2 (116953025): replication factor A2 [K10739]
RPA3 (116954751): replication factor A3 [K10740]
LIG1 (116949757): DNA ligase 1 isoform X1 [K10747; EC 6.5.1.1, 6.5.1.6, 6.5.1.7]
RFC1 (116942872): replication factor C subunit 1 [K10754]
RFC2 (116939334): replication factor C subunit 2/4 [K10755]
RFC4 (116944595): replication factor C subunit 2/4 [K10755]
RFC3 (116942875): replication factor C subunit 3/5 [K10756]
RFC5 (116950293): replication factor C subunit 3/5 [K10756]
XPC (116951267): xeroderma pigmentosum group C-complementing protein [K10838]
116957596: UV excision repair protein RAD23 homolog B-like [K10839]
116943477: centrin-2 [K10840]
ERCC6 (116940350): DNA excision repair protein ERCC-6 [K10841]
MNAT1 (116943273): CDK-activating kinase assembly factor MAT1 [K10842]
ERCC3 (116947296): general transcription and DNA repair factor IIH helicase subunit XPB [K10843; EC 5.6.2.4]
ERCC2 (116947760): general transcription and DNA repair factor IIH helicase subunit XPD isoform X1 [K10844; EC 5.6.2.3]
GTF2H5 (116947933): TFIIH basal transcription factor complex TTD-A subunit [K10845]
XPA (116942178): DNA-repair protein complementing XP-A cells [K10847]
ERCC4 (116955186): DNA excision repair protein ERCC-4 [K10848; EC 3.1.-.-]
ERCC1 (116938847): DNA excision repair protein ERCC-1 [K10849]
UVSSA (116940723): UV-stimulated scaffold protein A [K23720]
